L-methionine salvage cycle I (bacteria and plants)

Organism: Glycine max
Source: SoyCyc table of 20230103 (computationally predicted pathway/genome database)

Steps:
[S-adenosyl-L-methionine biosynthesis]
1. ATP + L-methionine + H2O => S-adenosyl-L-methionine + phosphate + diphosphate (EC 2.5.1.6; S-ADENMETSYN-RXN)
   enzyme: methionine adenosyltransferase, encoded by Glyma.17G039100, Glyma.17G039000, Glyma.10G054500, Glyma.10G144300, Glyma.15G190500, Glyma.07G233800, Glyma.13G141600, Glyma.03G223000, Glyma.03G184000, Glyma.19G184700, Glyma.19G220200
[spermidine biosynthesis I]
2. S-adenosyl-L-methionine + H+ => S-adenosyl 3-(methylsulfanyl)propylamine + CO2 (EC 4.1.1.50; SAMDECARB-RXN)
   enzyme: S-adenosylmethionine decarboxylase, encoded by Glyma.17G070500, Glyma.17G020300, Glyma.02G128000, Glyma.08G255800, Glyma.01G071300, Glyma.15G101000, Glyma.07G254000, Glyma.13G211700, Glyma.18G278800
3. putrescine + S-adenosyl 3-(methylsulfanyl)propylamine => H+ + spermidine + S-methyl-5'-thioadenosine (EC 2.5.1.16; SPERMIDINESYN-RXN)
   enzyme: spermidine synthase, encoded by Glyma.04G180500, Glyma.17G085800, Glyma.17G091100, Glyma.17G092400, Glyma.02G033900, Glyma.08G161400, Glyma.08G288100, Glyma.01G031700, Glyma.05G036300, Glyma.05G034900, Glyma.06G184100, Glyma.18G137100
[S-methyl-5'-thioadenosine degradation I]
4. S-methyl-5'-thioadenosine + H2O => 5-(methylsulfanyl)-D-ribose + adenine (EC 3.2.2.9, 3.2.2.16; METHYLTHIOADENOSINE-NUCLEOSIDASE-RXN)
   enzyme: 5'-methylthioadenosine nucleosidase, encoded by Glyma.04G005900, Glyma.04G006001, Glyma.07G083700, Glyma.06G005600, Glyma.06G084200
5. ATP + 5-(methylsulfanyl)-D-ribose => H+ + ADP + S-methyl-5-thio-α-D-ribose 1-phosphate (EC 2.7.1.100; 5-METHYLTHIORIBOSE-KINASE-RXN)
   enzyme: MTR kinase, encoded by Glyma.20G129700, Glyma.10G261300, Glyma.01G244132, Glyma.01G244200

Genes (41): Glyma.17G039100, Glyma.17G039000, Glyma.10G054500, Glyma.10G144300, Glyma.15G190500, Glyma.07G233800, Glyma.13G141600, Glyma.03G223000, Glyma.03G184000, Glyma.19G184700, Glyma.19G220200, Glyma.17G070500, Glyma.17G020300, Glyma.02G128000, Glyma.08G255800, Glyma.01G071300, Glyma.15G101000, Glyma.07G254000, Glyma.13G211700, Glyma.18G278800, Glyma.04G180500, Glyma.17G085800, Glyma.17G091100, Glyma.17G092400, Glyma.02G033900, Glyma.08G161400, Glyma.08G288100, Glyma.01G031700, Glyma.05G036300, Glyma.05G034900, Glyma.06G184100, Glyma.18G137100, Glyma.04G005900, Glyma.04G006001, Glyma.07G083700, Glyma.06G005600, Glyma.06G084200, Glyma.20G129700, Glyma.10G261300, Glyma.01G244132, Glyma.01G244200

Identifier: PWY-7528
Synonyms: 5'-methylthioadenosine cycle; MTA cycle; Yang cycle
Pathway class: L-methionine Salvage
Sub-pathways: S-methyl-5'-thioadenosine degradation I; spermidine biosynthesis I; S-adenosyl-L-methionine biosynthesis
Evidence in the reference record: computational

Summary (from the reference record of this pathway):
The biosynthesis of several important metabolites involves the consumption of L-methionine through the utilization of S-adenosyl-L-methionine (SAM), in a reaction that releases S-methyl-5'-thioadenosine (MTA). These metabilites include polyamines (see spermine biosynthesis, spermidine biosynthesis I and aminopropylcadaverine biosynthesis), ethene (see ethylene biosynthesis I (plants)), and bacterial auto-inducers (see autoinducer AI-1 biosynthesis). S-methyl-5'-thioadenosine is a strong inhibitor of polyamine biosynthesis and transmethylation reactions, and its concentration is tightly regulated through the methionine salvage cycle, where MTA is recycled through a series of reactions back to L-methionine. The methionine salvage pathway, also called the Yang cycle, is present with some variations in all types of organisms [PMID 19946895] (Escherichia coli is a notorious exception). It has been partially characterized from a number of organisms, including bacteria [PMID 8227039, 7852397, 8694776, 9880484, 11371200], plants, yeast [PMID 3906034], protozoal parasites [PMID 8585735, 11443076] and rat [PMID 7007366, 7068632, 7852397]. The pathway was best studied in the Gram-negative bacterium Klebsiella pneumoniae. While most of the pathway is conserved among all organisms, several variants exist that differ in the initial steps of the pathway, between S-methyl-5'-thioadenosine (MTA) and 5-(methylthio)ribulose 1-phosphate (MTRP). These variants, describing bacteria and plants, higher eukaryotes, and protozoa, are described by several pathways under S-methyl-5'-thioadenosine Degradation. This metabolic differences in the early steps of the methionine salvage pathway are being exploited for developing new drugs targeted against pathogenic microorganisms [PMID 2854458, 2153115, 1929327]. Several variants of the methionine salvage cycle are available in MetaCyc. The pathway shown here operates in bacteria and plants and includes polyamine biosynthesis. About This Pathway The pathway shown here depicts the formation of MTA by the production of the polyamine spermidine, although MTA is also formed during the biosynthesis of other polyamines. Unlike in higher eukaryotes, where the recycling of MTA to methionine starts with phosphorolytic cleavage by EC 2.4.2.28, S-methyl-5′-thioadenosine phosphorylase to yield S-(methyl-5-thio-α-D-ribose 1-phosphate, in most bacteria and plants this conversion is achieved by the action of two enzymes - EC 3.2.2.16, methylthioadenosine nucleosidase and EC 2.7.1.100, S-methyl-5-thioribose kinase, via the intermediate S-methyl-5-thio-D-ribose [PMID 8694776, 10574451] (see S-methyl-5'-thioadenosine degradation I). Once S-(methyl-5-thio-α-D-ribose 1-phosphate is formed, it is recycled back to L-methionine in 6 steps, comprising an isomerase, a dehydratase, an enolase, a phosphatase, an oxygenase, and a transaminase. The last enzyme, a glutamine-dependent transaminase, produces the byproduct 2-oxoglutaramate, which is believed to be toxic. Thus an additional enzyme, an ω-amidase that converts the latter to 2-oxoglutarate, is also considered a part of the pathway [PMID 24837359]. A few notes of interest about the enzymes of this pathway At least in some strains, such as Bacillus subtilis, EC 5.3.2.5, 2,3-diketo-5-methylthiopentyl-1-phosphate enolase, is a one of the few members of the RubisCO protein family [PMID 17352497]. The reaction catalyzed by EC 1.13.11.54, acireductone dioxygenase [iron(II)-requiring], can occur non-enzymatically in the presence of air. It is yet unknown whether the non-enzymatic reaction occurs in vivo [PMID 7852397]. If the enzyme that usually catalyzes this reaction binds a Ni2+ instead of Fe2+, it catalyzes a different reaction (EC 1.13.11.53, acireductone dioxygenase (Ni2+-requiring)), forming a shunt of the methionine salvage pathway (see 3-methylthiopropanoate biosynthesis) [PMID 7852397, 9880484, 11371200]. While the purpose of this shunt is yet unknown, it has been suggested that it may provide a mechanism for regulating L-methionine levels in vivo [PMID 11371200]. In some organisms, such as Klebsiella oxytoca, the reactions catalyzed by EC 5.3.2.5, 2,3-diketo-5-methylthiopentyl-1-phosphate enolase (MtnW) and EC 3.1.3.87, 2-hydroxy-3-keto-5-methylthiopentenyl-1-phosphate phosphatase (MtnX) are catalyzed by a single enzyme, EC 3.1.3.77, acireductone synthase (MtnC).
